Palmd
Organism: Mus musculus (translated from human by orthology)
Evidence: text mining, prediction, high-throughput screens or automatic expansion of pathway diagrams; not curated as such by hand
Identifier: Q9JHU2
Protein name: Palmdelphin

Text-mined or predicted regulation:
- Phosphorylation at Tyr261 by Egf [BEL-Large-Corpus; PMID 17081983]
- Phosphorylation at Thr270 by Egf [BEL-Large-Corpus; PMID 17081983]